XMP biosynthesis via de novo pathway in Diaporthe ampelina

Class: Purine metabolism. Proteins placed by automatic annotation (unreviewed entries).

Sub-pathway: XMP from IMP
Step 1 of 1: IMP dehydrogenase (EC 1.1.1.205). Genes: UCDDA912_g03802 (A0A0G2FPD1)
  IMP + NAD(+) + H2O = XMP + NADH + H(+) [RHEA:11708]
